Phosphatidylglycerol biosynthesis in Fusarium odoratissimum

Class: Phospholipid metabolism. Proteins placed by automatic annotation (unreviewed entries).

Sub-pathway: phosphatidylglycerol from CDP-diacylglycerol
Step 1 of 2: CDP-diacylglycerol--glycerol-3-phosphate 1-phosphatidyltransferase (EC 2.7.8.5). Genes: FOC4_g10008306 (N1RT98)
  a CDP-1,2-diacyl-sn-glycerol + sn-glycerol 3-phosphate = a 1,2-diacyl-sn-glycero-3-phospho-(1'-sn-glycero-3'-phosphate) + CMP + H(+) [RHEA:12593]
